Organism: Aquilegia oxysepala
Source: MapMan bin assignment (PLAZA 5.0)

Genes assigned to this bin (5):
Aqoxy1G00782, Aqoxy1G00784, Aqoxy7G04097, Aqoxy1G00783, Aqoxy1G03955

MapMan bin: Solute transport > channels > copper cation channel (COPT)
Identifier: 24.3.12
Parent bin: Solute transport > channels
